Biosynthesis of various plant secondary metabolites - Streptomyces qaidamensis
KEGG pathway stsi00999
Organism: Streptomyces qaidamensis (Prokaryotes > Bacteria > Actinomycetota > Streptomyces)
Derived from the reference map by orthology, which does not show that the pathway is active here.
Class: Metabolism > Biosynthesis of other secondary metabolites

[Reactions]
L-Methionine => S-Adenosyl-L-methionine. Orthophosphate + Diphosphate + S-Adenosyl-L-methionine <=> ATP + L-Methionine + H2O (R00177, EC 2.5.1.6). Catalysed by S-adenosylmethionine synthetase: A4E84_07230.
cis-beta-D-Glucosyl-2-hydroxycinnamate => cis-2-Hydroxycinnamate. cis-beta-D-Glucosyl-2-hydroxycinnamate + H2O <=> cis-2-Hydroxycinnamate + D-Glucose (R04998, EC 3.2.1.21). Catalysed by beta-glucosidase: A4E84_12475, A4E84_29020; beta-glucosidase: A4E84_13255, A4E84_14770, A4E84_32965, A4E84_38660.
